Organism: Zea mays
Source: MapMan bin assignment (MapMan store resource 537)

Genes assigned to this bin (3):
- LOC100383746 (putative MAP kinase family protein)
- LOC100281486 (MKK4 - putative MAPKK)
- LOC109946070 (mitogen-activated protein kinase kinase 5)

MapMan bin: Multi-process regulation > YDA-MAPK signalling module > MAP2K kinase (MKK4/5)
Identifier: 27.14.2
Parent bin: Multi-process regulation > YDA-MAPK signalling module
